# Protein homeostasis > ubiquitin-proteasome system > ubiquitin-fold protein conjugation > Cullin-based ubiquitylation complexes > SKP1-CUL1-FBX (SCF) E3 ubiquitin ligase complexes > F-BOX substrate adaptor activities > substrate adaptor (FBX)

Organism: Malus domestica
Source: MapMan bin assignment (PLAZA 5.0)

Genes assigned to this bin (95):
MD01G1033400 MD01G1058200 MD01G1073800 MD01G1168200 MD01G1211200 MD02G1006200 MD02G1127300 MD02G1174700 MD02G1178100 MD02G1290300 MD02G1290700 MD02G1290800 MD03G1027900 MD03G1028000 MD03G1028200 MD03G1028400 MD03G1139900 MD03G1164600 MD03G1174100 MD03G1192800 MD04G1020000 MD04G1021100 MD04G1044900 MD04G1162000 MD05G1010400
MD05G1089200 MD05G1106300 MD05G1127000 MD05G1205600 MD05G1281200 MD05G1299400 MD05G1325400 MD05G1358500 MD06G1139200 MD06G1139600 MD06G1139800 MD06G1172700 MD07G1058900 MD07G1059200 MD07G1142500 MD08G1001600 MD08G1093600 MD08G1186500 MD08G1228700 MD09G1064500 MD09G1076600 MD09G1135400 MD09G1144400 MD09G1144500 MD09G1161500
MD09G1281000 MD10G1009000 MD10G1110300 MD10G1110400 MD10G1110600 MD10G1110700 MD10G1130200 MD10G1130400 MD10G1175800 MD10G1192800 MD10G1202200 MD10G1259600 MD10G1303400 MD10G1332600 MD11G1047600 MD11G1183200 MD11G1202700 MD11G1203000 MD12G1025100 MD12G1096100 MD13G1052800 MD13G1148700 MD13G1177900 MD14G1022200 MD14G1023800
MD14G1089800 MD14G1155100 MD14G1155200 MD14G1178600 MD15G1000900 MD15G1077300 MD15G1151100 MD15G1241500 MD15G1285700 MD15G1288000 MD15G1347000 MD15G1366300 MD15G1372500 MD15G1422700 MD16G1051800 MD16G1129700 MD16G1149000 MD17G1124300 MD17G1147400 MD17G1230300

Identifier: 19.2.2.8.1.4.3
Parent bin: Protein homeostasis > ubiquitin-proteasome system > ubiquitin-fold protein conjugation > Cullin-based ubiquitylation complexes > SKP1-CUL1-FBX (SCF) E3 ubiquitin ligase complexes > F-BOX substrate adaptor activities
